DTDP-L-rhamnose biosynthesis in Elizabethkingia argenteiflava

Class: Carbohydrate biosynthesis. Proteins placed by automatic annotation (unreviewed entries).

Member: dTDP-4-dehydrorhamnose 3,5-epimerase (EC 5.1.3.13). Genes: rfbC (GNY06_08235, A0A845PZ57)
  dTDP-4-dehydro-6-deoxy-alpha-D-glucose = dTDP-4-dehydro-beta-L-rhamnose [RHEA:16969]
Member: dTDP-4-dehydrorhamnose reductase (EC 1.1.1.133). Genes: rfbD (GNY06_09985, A0A845PZ95)
  dTDP-beta-L-rhamnose + NADP(+) = dTDP-4-dehydro-beta-L-rhamnose + NADPH + H(+) [RHEA:21796]
